# Cornified envelope formation - Rahnella inusitata
KEGG pathway riu04382
Organism: Rahnella inusitata (Prokaryotes > Bacteria > Enterobacteria > Rahnella)
Genes are placed on KEGG's reference pathway by orthology. The organism may not use every step.
Class: Organismal Systems > Development and regeneration

## Genes
  I2123_25125: pyridoxal phosphate-dependent aminotransferase family protein [K00654; EC 2.3.1.50]
  hutH (I2123_13440): histidine ammonia-lyase [K01745; EC 4.3.1.3]
  I2123_13965: oxidoreductase
